One subsystem of EMBL GEMs Streptomyces coelicolor A3 2, a genome-scale metabolic model of Streptomyces coelicolor A3 2: 6 reactions and 11 genes.
The model file names no subsystems; reactions are grouped by the subsystem or pathway that their identifiers have in BiGG, VMH, KEGG or MetaCyc, so a group may be only a fragment of its pathway.

1. Glutamine synthetase, EC 6.3.1.2
   ATP + L-Glutamate + Ammonium -> ADP + L-Glutamine + H+ + Phosphate  (cytosol)
   Genes: NP_626461.1 or (NP_625889.1 and NP_626450.1 and NP_626490.1 and NP_631028.1)

2. Glutaminase, EC 6.3.5.5
   L-Glutamine + H2O -> L-Glutamate + Ammonium  (cytosol)
   Genes: NP_631111.1

3. Glutamate Decarboxylase, EC 4.1.1.15
   L-Glutamate + H+ -> 4-Aminobutanoate + CO2  (cytosol)
   Genes: NP_627622.1

4. Glutamate dehydrogenase  NAD, EC 1.4.1.4
   L-Glutamate + H2O + NAD+ -> 2-Oxoglutarate + H+ + NADH + Ammonium  (cytosol)
   Genes: NP_733589.1

5. Glutamate dehydrogenase (NADP), EC 1.4.1.4
   L-Glutamate + H2O + NADP+ <-> 2-Oxoglutarate + H+ + NADPH + Ammonium  (cytosol)
   Genes: NP_628842.1

6. Glutamate synthase (NADPH), EC 1.4.1.13
   2-Oxoglutarate + L-Glutamine + H+ + NADPH -> 2 L-Glutamate + NADP+  (cytosol)
   Genes: NP_626285.1 and NP_626286.1

Genes: NP_626461.1, NP_625889.1, NP_626450.1, NP_626490.1, NP_631028.1, NP_627622.1, NP_733589.1, NP_628842.1, NP_631111.1, NP_626285.1, NP_626286.1

Subsystem: Glutamate metabolism